Organism: Canis lupus familiaris

Receptors in cell-cell communication lists:
ROBO1: listed by ConnectomeDB2025; inferred from the human pair; PMID 12504588
[this ligand]: listed by ConnectomeDB2025; inferred from the human pair; PMID 12504588

Ligand: ROBO2